A KEGG organism pathway
Organism: Candidatus Riesia pediculicola (Prokaryotes > Bacteria > Enterobacteria > Riesia)
Genes are placed on KEGG's reference pathway by orthology. The organism may not use every step.
Only part of this genome's gene assignments is listed here.

## Reactions
- L-Selenocysteine => L-Alanine + Hydrogen selenide. L-Selenocysteine + Reduced acceptor <=> Hydrogen selenide + L-Alanine + Acceptor (R03599, EC 4.4.1.16). Catalysed by cysteine desulfurase / selenocysteine lyase: RIEPE_0136.
- L-Selenomethionine => Selenomethionyl-tRNA(Met). ATP + L-Selenomethionine + tRNA(Met) <=> AMP + Diphosphate + Selenomethionyl-tRNA(Met) (R04773, EC 6.1.1.10). Catalysed by methionyl-tRNA synthetase: metG (RIEPE_0571).
- Selenite => Hydrogen selenide. Hydrogen selenide + 3 NADP+ + 3 H2O <=> Selenite + 3 NADPH + 5 H+ (R03596, EC 1.8.1.9). Catalysed by thioredoxin reductase (NADPH): gidA2 (RIEPE_0189).
- Methylselenic acid => Methaneselenol. 2 NADPH + 2 H+ + Methylselenic acid <=> 2 NADP+ + 2 H2O + Methaneselenol (R09372, EC 1.8.1.9). Catalysed by thioredoxin reductase (NADPH): gidA2.

This pathway is Selenocompound metabolism - Candidatus Riesia pediculicola.
KEGG pathway rip00450
Class: Metabolism > Metabolism of other amino acids
